EMBL GEMs Dasania marina DSM 21967: Alanine and Aspartate Metabolism
Organism: Dasania marina DSM 21967
8 reactions and 8 genes.
The model file names no subsystems; reactions are grouped by the subsystem or pathway that their identifiers have in BiGG, VMH, KEGG or MetaCyc, so a group may be only a fragment of its pathway.

1. Alanine racemase (ALAR), EC 5.1.1.1
   L-Alanine <-> D-Alanine  (cytosol)
   Genes: WP_019531197.1

2. Aspartate semialdehyde dehydrogenase  irreversible (ASADi), EC 1.2.1.11
   4-Phospho-L-aspartate + H+ + Nicotinamide adenine dinucleotide phosphate - reduced -> L-Aspartate 4-semialdehyde + Nicotinamide adenine dinucleotide phosphate + Phosphate  (cytosol)
   Genes: WP_019529872.1

3. L-asparaginase (ASNN), EC 3.5.1.38
   L-Asparagine + H2O -> L-Aspartate + Ammonium  (cytosol)
   Genes: WP_019528487.1

4. L-aspartate oxidase (ASPO1), EC 1.4.3.2
   L-Aspartate + H2O + O2 -> Hydrogen peroxide + Ammonium + Oxaloacetate  (cytosol)
   Genes: WP_019529948.1

5. Aspartate transaminase (ASPTA), EC 2.6.1.1
   2-Oxoglutarate + L-Aspartate <-> L-Glutamate + Oxaloacetate  (cytosol)
   Genes: WP_019529045.1 or WP_019529429.1

6. E L-alanine-alpha-keto acid aminotransferase (ASPTA6), EC 2.6.1.12
   L-Alanine + Oxaloacetate <-> L-Aspartate + Pyruvate  (cytosol)
   Genes: WP_019528427.1

7. L-aspartase (ASPT), EC 4.3.1.1
   L-Aspartate -> Fumarate + Ammonium  (cytosol)
   Genes: WP_019528020.1

8. L-asparaginase (ASNNpp), EC 3.5.1.38
   L-Asparagine + H2O -> L-Aspartate + Ammonium  (periplasm)
   Genes: WP_019528487.1